AMP biosynthesis via de novo pathway in Vombatus ursinus

Class: Purine metabolism. Proteins placed by automatic annotation (unreviewed entries).

Sub-pathway: AMP from IMP
Step 1 of 2: adenylosuccinate synthase (EC 6.3.4.4). Genes: ADSS1 (A0A4X2K4N4), LOC114049753 (A0A4X2KJC8)
  IMP + L-aspartate + GTP = N(6)-(1,2-dicarboxyethyl)-AMP + GDP + phosphate + 2 H(+) [RHEA:15753]
Step 2 of 2: adenylosuccinate lyase (EC 4.3.2.2). Genes: ADSL (A0A4X2JUE3)
  (2S)-2-[5-amino-1-(5-phospho-beta-D-ribosyl)imidazole-4-carboxamido]succinate = 5-amino-1-(5-phospho-beta-D-ribosyl)imidazole-4-carboxamide + fumarate [RHEA:23920]
  N(6)-(1,2-dicarboxyethyl)-AMP = fumarate + AMP [RHEA:16853]
